# Glycine, serine and threonine metabolism - Mannheimia bovis
KEGG pathway mbos00260
Organism: Mannheimia bovis (Prokaryotes > Bacteria > other Gammaproteobacteria > Mannheimia)
Projected from a reference pathway through KEGG orthologs, so not all of it need apply to this organism.
Class: Metabolism > Amino acid metabolism

[Threonine biosynthesis, aspartate => homoserine => threonine (module M00018, complete in this genome)]
1) L-Aspartate => 4-Phospho-L-aspartate. ATP + L-Aspartate <=> ADP + 4-Phospho-L-aspartate (R00480, EC 2.7.2.4). Catalysed by aspartate kinase: lysC (ICJ55_08240); bifunctional aspartokinase / homoserine dehydrogenase 1: thrA (ICJ55_05445).
2) 4-Phospho-L-aspartate => L-Aspartate 4-semialdehyde. L-Aspartate 4-semialdehyde + Orthophosphate + NADP+ <=> 4-Phospho-L-aspartate + NADPH + H+ (R02291, EC 1.2.1.11). Catalysed by aspartate-semialdehyde dehydrogenase: asd (ICJ55_09940).
3) L-Aspartate 4-semialdehyde <=> L-Homoserine. L-Homoserine + NAD+ <=> L-Aspartate 4-semialdehyde + NADH + H+ (R01773, EC 1.1.1.3). Catalysed by bifunctional aspartokinase / homoserine dehydrogenase 1: thrA. Alternatively: L-Homoserine + NADP+ <=> L-Aspartate 4-semialdehyde + NADPH + H+ (R01775, EC 1.1.1.3). Catalysed by bifunctional aspartokinase / homoserine dehydrogenase 1: thrA.
4) L-Homoserine => O-Phospho-L-homoserine. ATP + L-Homoserine <=> ADP + O-Phospho-L-homoserine (R01771, EC 2.7.1.39). Catalysed by homoserine kinase: thrB (ICJ55_05440).
5) O-Phospho-L-homoserine => L-Threonine. O-Phospho-L-homoserine + H2O <=> L-Threonine + Orthophosphate (R01466, EC 4.2.3.1). Catalysed by threonine synthase: thrC (ICJ55_03895).

[Serine biosynthesis, glycerate-3P => serine (module M00020, complete in this genome)]
1) 3-Phospho-D-glycerate <=> 3-Phosphonooxypyruvate. 3-Phospho-D-glycerate + NAD+ <=> 3-Phosphonooxypyruvate + NADH + H+ (R01513, EC 1.1.1.95). Catalysed by D-3-phosphoglycerate dehydrogenase / 2-oxoglutarate reductase: serA (ICJ55_01050).
2) 3-Phosphonooxypyruvate <=> O-Phospho-L-serine. O-Phospho-L-serine + 2-Oxoglutarate <=> 3-Phosphonooxypyruvate + L-Glutamate (R04173, EC 2.6.1.52). Catalysed by phosphoserine aminotransferase: serC (ICJ55_08275).
3) O-Phospho-L-serine => L-Serine. O-Phospho-L-serine + H2O <=> L-Serine + Orthophosphate (R00582, EC 3.1.3.3). Catalysed by phosphoserine phosphatase: serB (ICJ55_10600).

[Further reactions]
  L-Aspartate 4-semialdehyde => L-2,4-Diaminobutanoate. L-Glutamate + L-Aspartate 4-semialdehyde <=> 2-Oxoglutarate + L-2,4-Diaminobutanoate (R06977, EC 2.6.1.76). Catalysed by diaminobutyrate-2-oxoglutarate transaminase: ICJ55_03295.
  Glycine <=> L-Serine. 5,10-Methylenetetrahydrofolate + Glycine + H2O <=> Tetrahydrofolate + L-Serine (R00945, EC 2.1.2.1). Catalysed by glycine hydroxymethyltransferase: ICJ55_04915.
  L-Serine => Pyruvate. L-Serine <=> Pyruvate + Ammonia (R00220, EC 4.3.1.17, 4.3.1.19). Catalysed by L-serine dehydratase: ICJ55_06120; threonine dehydratase: ilvA (ICJ55_01065).
  Dihydrolipoylprotein => Lipoylprotein. Dihydrolipoylprotein + NAD+ <=> Lipoylprotein + NADH + H+ (R03815, EC 1.8.1.4). Catalysed by dihydrolipoyl dehydrogenase: lpdA (ICJ55_06830).
  L-2,4-Diaminobutanoate => 1,3-Diaminopropane. L-2,4-Diaminobutanoate <=> 1,3-Diaminopropane + CO2 (R07650, EC 4.1.1.86). Catalysed by L-2,4-diaminobutyrate decarboxylase: ICJ55_03300.
  L-Allothreonine => L-2-Amino-3-oxobutanoic acid. L-Allothreonine + NADP+ <=> L-2-Amino-3-oxobutanoic acid + NADPH + H+ (R10851, EC 1.1.1.381). Catalysed by 3-hydroxy acid dehydrogenase / malonic semialdehyde reductase: ICJ55_08625.
  L-Threonine => 2-Oxobutanoate. L-Threonine <=> 2-Oxobutanoate + Ammonia (R00996, EC 4.3.1.19). Catalysed by threonine dehydratase: ilvA.
  L-Serine <=> D-Serine (R00589, EC 5.1.1.10). Catalysed by amino-acid racemase: ICJ55_00535.
  L-Serine => Phosphatidylserine. CDP-diacylglycerol + L-Serine <=> CMP + Phosphatidylserine (R01800, EC 2.7.8.8). Catalysed by CDP-diacylglycerol---serine O-phosphatidyltransferase: pssA (ICJ55_01010).
  L-Serine => L-Tryptophan. L-Serine + Indoleglycerol phosphate <=> L-Tryptophan + D-Glyceraldehyde 3-phosphate + H2O (R02722, EC 4.2.1.20). Catalysed by tryptophan synthase alpha chain: trpA (ICJ55_08615); tryptophan synthase beta chain: trpB (ICJ55_08620).
  D-Glycerate <=> Hydroxypyruvate. D-Glycerate + NAD+ <=> Hydroxypyruvate + NADH + H+ (R01388, EC 1.1.1.29). Catalysed by glycerate dehydrogenase: ICJ55_10385.
  D-Glycerate => 2-Phospho-D-glycerate. D-Glycerate + ATP <=> 2-Phospho-D-glycerate + ADP (R08572, EC 2.7.1.165). Catalysed by glycerate 2-kinase: ICJ55_01800.
  2-Phospho-D-glycerate <=> 3-Phospho-D-glycerate (R01518, EC 5.4.2.11). Catalysed by 2,3-bisphosphoglycerate-dependent phosphoglycerate mutase: ICJ55_06695.

[Modules complete in this genome]
  Serine biosynthesis, glycerate-3P => serine (M00020)
  Threonine biosynthesis, aspartate => homoserine => threonine (M00018)
